Heme biosynthesis in Pelistega ratti NLN63

Genome GCF_009833965.1 (Betaproteobacteria); 11 of 14 orthologous groups present.

- GlnS, Glutamyl-tRNA synthetase (COG0008; EC 6.1.1.17): F9B76_RS04550 (WP_201289376.1, 584 aa), F9B76_RS05825 (WP_159991267.1, 463 aa), F9B76_RS06295 (WP_159991340.1, 294 aa)
  tRNA(Glu) + L-glutamate + ATP = L-glutamyl-tRNA(Glu) + AMP + diphosphate
- HemA, Glutamyl-tRNA reductase (COG0373; EC 1.2.1.70): F9B76_RS06105 (WP_159991313.1, 429 aa)
  (S)-4-amino-5-oxopentanoate + tRNA(Glu) + NADP(+) = L-glutamyl-tRNA(Glu) + NADPH + H(+)
- HemL, Glutamate-1-semialdehyde aminotransferase (COG0001; EC 5.4.3.8): F9B76_RS05970 (WP_159992130.1, 428 aa)
  (S)-4-amino-5-oxopentanoate = 5-aminolevulinate
- HemB, Delta-aminolevulinic acid dehydratase (porphobilinogen synthase) (COG0113; EC 4.2.1.24): F9B76_RS07530 (WP_159991562.1, 335 aa)
  2 5-aminolevulinate = porphobilinogen + 2 H2O + H(+)
- HemC, Porphobilinogen deaminase (COG0181; EC 2.5.1.61): F9B76_RS01470 (WP_159992044.1, 315 aa)
  4 porphobilinogen + H2O = hydroxymethylbilane + 4 NH4(+)
- HemD, Uroporphyrinogen-III synthase (COG1587; EC 4.2.1.75): F9B76_RS01475 (WP_159990487.1, 275 aa)
  hydroxymethylbilane = uroporphyrinogen III + H2O
- HemE, Uroporphyrinogen-III decarboxylase (COG0407; EC 4.1.1.37): F9B76_RS08530 (WP_159991736.1, 356 aa)
  uroporphyrinogen III + 4 H(+) = coproporphyrinogen III + 4 CO2
- HemN, Coproporphyrinogen III oxidase, SAM-dependent (COG0635; EC 1.3.98.3): F9B76_RS00985 (WP_159990403.1, 409 aa), F9B76_RS06285 (WP_159991338.1, 459 aa)
  coproporphyrinogen III + 2 S-adenosyl-L-methionine = protoporphyrinogen IX + 2 5'-deoxyadenosine + 2 L-methionine + 2 CO2
- HemJ, Protoporphyrinogen oxidase HemJ (COG1981; EC 1.3.99.-): F9B76_RS03925 (WP_159990937.1, 141 aa)
- HemH, Protoheme ferro-lyase (ferrochelatase) (COG0276; EC 4.99.1.1): F9B76_RS10155 (WP_159991998.1, 326 aa)
- CysG2, Siroheme synthase (precorrin-2 oxidase/ferrochelatase domain) (COG1648; EC 1.3.1.76): F9B76_RS03885 (WP_159990931.1, 479 aa)
  precorrin-2 + NAD(+) = sirohydrochlorin + NADH + 2 H(+)
Not found in this genome: HemF (COG0408), FldA (COG0716), HemY (COG1232)
